Chromatin organisation > histone chaperone activities > CAF1 histone chaperone complex > component CAF1a/FAS1
Beta vulgaris, MapMan bin assignment (PLAZA 5.0)

Identifier: 12.2.1.1
Parent bin: Chromatin organisation > histone chaperone activities > CAF1 histone chaperone complex

Genes assigned to this bin (1):
- EL10Ac4g10026
